Organism: Capsicum annuum
Source: MapMan bin assignment (PLAZA 5.0)

Protein complex (15):
CAN.G1008.45, CAN.G1034.24, CAN.G1156.15, CAN.G1335.4, CAN.G171.4, CAN.G177.9, CAN.G223.18, CAN.G309.18, CAN.G352.18, CAN.G38.23, CAN.G398.1, CAN.G449.31, CAN.G479.56, CAN.G484.13, CAN.G93.41

Protein (1):
CAN.G631.17

Factor (14):
CAN.G790.76, CAN.G517.15, CAN.G1549.13, CAN.G679.1, CAN.G756.21, CAN.G421.8, CAN.G1445.4, CAN.G422.8, CAN.G1875.1, CAN.G8.45, CAN.G422.7, CAN.G1058.45, CAN.G1094.12, CAN.G383.6

MapMan bin: Multi-process regulation > SnRK1-kinase regulatory system
Identifier: 27.3
Parent bin: Multi-process regulation
Child terms with annotated genes: Multi-process regulation > SnRK1-kinase regulatory system > SnRK1 protein kinase complex (15); Multi-process regulation > SnRK1-kinase regulatory system > SnRK1-activating protein kinase (GRIK) (1); Multi-process regulation > SnRK1-kinase regulatory system > SnRK1-interacting factor (FLZ) (14)
